# Protein modification > protein folding and quality control > protein folding catalyst activities > Parvulin peptidyl-prolyl isomerase

Organism: Galdieria sulphuraria
Source: MapMan bin assignment (Mercator4 X4, Ensembl Plants 39)

Genes assigned to this bin (2):
- Gasu_17550 (peptidyl-prolyl cis-trans isomerase C)
- Gasu_53630 (peptidyl-prolyl cis-trans isomerase)

Identifier: 18.13.5.4
Parent bin: Protein modification > protein folding and quality control > protein folding catalyst activities
